# Protein modification > phosphorylation > CMGC protein kinase superfamily > CDK protein kinase families > protein kinase (CDKE/CDK8)

Organism: Triticum dicoccoides
Source: MapMan bin assignment (PLAZA 5.0)

Genes assigned to this bin (2):
- LOC119273834 (cyclin-dependent kinase E-1)
- LOC119337912 (cyclin-dependent kinase E-1)

Identifier: 18.4.3.1.5
Parent bin: Protein modification > phosphorylation > CMGC protein kinase superfamily > CDK protein kinase families
